Organism: Acer truncatum
Source: MapMan bin assignment (PLAZA 5.0)

Genes assigned to this bin (2):
- Atru.chr1.3602
- Atru.chr7.2031

MapMan bin: RNA biosynthesis > transcriptional regulation > transcription factor (ELF3)
Identifier: 15.5.27
Parent bin: RNA biosynthesis > transcriptional regulation
